MapMan bin: DNA damage response > nucleotide excision repair (NER) > transcription-coupled nucleotide excision repair (TC-NER) > DNA repair protein (CSB/ERCC6)
Species: Secale cereale
Database: MapMan bin assignment (PLAZA 5.0)
Identifier: 14.6.2.2
Parent bin: DNA damage response > nucleotide excision repair (NER) > transcription-coupled nucleotide excision repair (TC-NER)

Genes assigned to this bin (1):
- GWHGASIY013243
